# Amino acid metabolism > biosynthesis > aspartate family > aspartate-derived amino acids > methionine > L-homocysteine S-methyltransferase activities

Organism: Trochodendron aralioides
Source: MapMan bin assignment (PLAZA 5.0)

Amino acid metabolism > biosynthesis > aspartate family > aspartate-derived amino acids > methionine > L-homocysteine S-methyltransferase activities > methyl-tetrahydrofolate-dependent methionine synthase (4):
TAR623G0711, TAR371G0128, TAR633G1012, TAR371G0149

Identifier: 4.1.2.2.6.2
Parent bin: Amino acid metabolism > biosynthesis > aspartate family > aspartate-derived amino acids > methionine
Child terms with annotated genes: Amino acid metabolism > biosynthesis > aspartate family > aspartate-derived amino acids > methionine > L-homocysteine S-methyltransferase activities > methyl-tetrahydrofolate-dependent methionine synthase (4)
